# serine deficiency

Organism: Mus musculus
Source: Rat Genome Database disease ontology annotations
Evidence codes: ISO sequence orthology

An amino acid metabolic disorder that has material basis in defects in the biosynthesis of the amino acid L-serine.

Genes annotated directly (2):
- Psat1 (phosphoserine aminotransferase 1): ISO from ClinVar PMID:16199547
- Psph (phosphoserine phosphatase): ISO from ClinVar PMID:24033266

Further genes annotated to more specific terms (1):
Phgdh

Identifier: DOID:0050721
Synonyms: neurometabolic disorder due to serine deficiency
Parent terms: is a amino acid metabolic disorder
Child terms with annotated genes: PHGDH deficiency (1); PSAT deficiency (1); PSPH deficiency (1); Neu-Laxova syndrome 2 (1); Neu-Laxova syndrome 1 (2)
